Phosphatidylethanolamine biosynthesis in Drosophila virilis

Class: Phospholipid metabolism. Proteins placed by automatic annotation (unreviewed entries).

Sub-pathway: phosphatidylethanolamine from CDP-diacylglycerol
Step 2 of 2: phosphatidylserine decarboxylase (EC 4.1.1.65). Genes: Dvir\GJ14194 (Dvir_GJ14194, B4MBZ9)
  a 1,2-diacyl-sn-glycero-3-phospho-L-serine + H(+) = a 1,2-diacyl-sn-glycero-3-phosphoethanolamine + CO2 [RHEA:20828]

Not placed at a step:
Other members. Genes: Dvir\GJ17952 (Dvir_GJ17952, B4M9A5), Dvir\GJ14912 (Dvir_GJ14912, B4MH36), Dvir\GJ14914 (Dvir_GJ14914, B4MH39)
